Aminobenzoate degradation - Microcystis aeruginosa
KEGG pathway mar00627
Organism: Microcystis aeruginosa (Prokaryotes > Bacteria > Cyanobacteriota > Microcystis)
Projected from a reference pathway through KEGG orthologs, so not all of it need apply to this organism.
Class: Metabolism > Xenobiotics biodegradation and metabolism

Reactions
* Phenol => 4-Hydroxybenzoate. 4-Hydroxybenzoate <=> Phenol + CO2 (R01238, EC 4.1.1.61). Catalysed by flavin prenyltransferase: ubiX (MAE_48090).
* Benzamide => Benzoate. Benzamide + H2O <=> Benzoate + Ammonia (R05590, EC 3.5.1.4). Catalysed by amidase: MAE_45950.
